Phosphatidylethanolamine biosynthesis in Pseudonocardia sediminis

Class: Phospholipid metabolism. Proteins placed by automatic annotation (unreviewed entries).

Sub-pathway: phosphatidylethanolamine from CDP-diacylglycerol
Step 2 of 2: phosphatidylserine decarboxylase (EC 4.1.1.65). Genes: psd (EV383_5631, A0A4Q7V2B0)
  a 1,2-diacyl-sn-glycero-3-phospho-L-serine + H(+) = a 1,2-diacyl-sn-glycero-3-phosphoethanolamine + CO2 [RHEA:20828]
